Glycolysis in Sodalis ligni

Class: Carbohydrate degradation. Proteins placed by automatic annotation (unreviewed entries).

Sub-pathway: D-glyceraldehyde 3-phosphate and glycerone phosphate from D-glucose
Step 2 of 4: glucose-6-phosphate isomerase (EC 5.3.1.9). Genes: pgi (EZJ58_3916, A0A4R1NII3)
  alpha-D-glucose 6-phosphate = beta-D-fructose 6-phosphate [RHEA:11816]
Step 3 of 4: 6-phosphofructokinase (EC 2.7.1.11). Genes: EZJ58_2695 (A0A4R1NCL1), pfkA (EZJ58_3774, A0A4V2Q370)
  beta-D-fructose 6-phosphate + ATP = beta-D-fructose 1,6-bisphosphate + ADP + H(+) [RHEA:16109]
Step 4 of 4: fructose-bisphosphate aldolase (EC 4.1.2.13). Genes: EZJ58_2728 (A0A4R1NCV7)
  beta-D-fructose 1,6-bisphosphate = D-glyceraldehyde 3-phosphate + dihydroxyacetone phosphate [RHEA:14729]

Sub-pathway: D-glyceraldehyde 3-phosphate from glycerone phosphate
Step 1 of 1: triose-phosphate isomerase (EC 5.3.1.1). Genes: EZJ58_1374 (A0A4R1N7Z5), tpiA (EZJ58_3782, A0A4R1NLB2)
  D-glyceraldehyde 3-phosphate = dihydroxyacetone phosphate [RHEA:18585]

Sub-pathway: pyruvate from D-glyceraldehyde 3-phosphate
Step 2 of 5: phosphoglycerate kinase (EC 2.7.2.3). Genes: pgk (EZJ58_2729, A0A4R1NK72)
  (2R)-3-phosphoglycerate + ATP = (2R)-3-phospho-glyceroyl phosphate + ADP [RHEA:14801]
Step 3 of 5: phosphoglycerate mutase (2,3-diphosphoglycerate-dependent) (EC 5.4.2.11); phosphoglycerate mutase (2,3-diphosphoglycerate-independent) (EC 5.4.2.12). Genes: gpmA (EZJ58_2039, A0A4R1NB74), gpmB (EZJ58_4714, A0A4R1NFY5)
  (2R)-2-phosphoglycerate = (2R)-3-phosphoglycerate [RHEA:15901]
Step 4 of 5: phosphopyruvate hydratase (EC 4.2.1.11). Genes: eno (EZJ58_4859, A0A4R1NGC1)
  (2R)-2-phosphoglycerate = phosphoenolpyruvate + H2O [RHEA:10164]
Step 5 of 5: pyruvate kinase (EC 2.7.1.40). Genes: EZJ58_0326 (A0A4R1N5I8), EZJ58_0691 (A0A4R1N625)
  pyruvate + ATP = phosphoenolpyruvate + ADP + H(+) [RHEA:18157]
